Pyruvate metabolism in Clostridium phoceensis DSM 100334
Subsystem of AGORA2 Clostridium phoceensis DSM 100334, a genome-scale metabolic model of Clostridium phoceensis DSM 100334, version 2.01. It holds 19 reactions and 27 genes.

1. aldehyde dehydrogenase (aminoacetaldehyde, nad[c]), EC 1.2.1.3
   Aminoacetaldehyde + H2O + NAD+ ⇌ Glycine + 2 H+ + NADH  (cytosol)
   Genes: BN1969_RS00715 or BN1969_RS12545

2. acetaldehyde dehydrogenase (acetylating), EC 1.2.1.10
   Acetaldehyde + CoA + NAD+ ⇌ Acetyl-CoA + H+ + NADH  (cytosol)
   Genes: (BN1969_RS04905 or BN1969_RS00265 or BN1969_RS01225) or (BN1969_RS04905 or BN1969_RS00265 or BN1969_RS01225)

3. Acetyl-CoA:carbon-dioxide ligase (ADP-forming), EC 6.4.1.2
   Acetyl-CoA + Carboxybiotin-carboxyl-carrier protein → Holocarboxylase (biotin covalent bound to Lys residue of apoC) + Malonyl-CoA  (cytosol)
   Genes: (BN1969_RS03170 or BN1969_RS03415) and (BN1969_RS03415 or BN1969_RS03175)

4. Pyruvate-flavodoxin oxidoreductase (EC 1.2.7.-), EC 1.2.7.1
   Acetyl-CoA + CO2 + Reduced ferredoxin ⇌ CoA + Oxidized ferredoxin + H+ + Pyruvate  (cytosol)
   Genes: BN1969_RS05445

5. 2-aceto-2-hydroxybutanoate synthase, EC 2.2.1.6
   2-Oxobutanoate + H+ + Pyruvate → (S)-2-Aceto-2-hydroxybutanoate + CO2  (cytosol)
   Genes: (BN1969_RS02685 or BN1969_RS02695) or (BN1969_RS02700 or BN1969_RS02690)

6. pyruvate formate lyase, EC 2.3.1.54
   CoA + Pyruvate → Acetyl-CoA + Formate  (cytosol)
   Genes: BN1969_RS00050 or BN1969_RS02300

7. phosphotransacetylase, EC 2.3.1.8
   Acetyl-CoA + phosphate ⇌ Acetyl phosphate + CoA  (cytosol)
   Genes: BN1969_RS02880

8. acetate kinase, EC 2.7.2.1
   Acetate + ATP ⇌ Acetyl phosphate + ADP  (cytosol)
   Genes: BN1969_RS06565

9. alcohol dehydrogenase (glycerol), EC 1.1.1.1
   D-Glyceraldehyde + H+ + NADH ⇌ Glycerol + NAD+  (cytosol)
   Genes: BN1969_RS01225 or BN1969_RS00265 or BN1969_RS04905

10. alcohol dehydrogenase (butanol), EC 1.1.1.-
   butanol + NAD+ ⇌ Butanal + H+ + NADH  (cytosol)
   Genes: BN1969_RS04870 or BN1969_RS06115 or BN1969_RS06940

11. alcohol dehydrogenase Propanal
   H+ + NADH + Propanal ⇌ NAD+ + 1-Propanol  (cytosol)
   Genes: BN1969_RS04905 or BN1969_RS01225 or BN1969_RS00265

12. Dihydroxyacetone phosphotransferase, EC 2.7.1.121
   glycerone + Phosphoenolpyruvate → Dihydroxyacetone phosphate + Pyruvate  (cytosol)
   Genes: BN1969_RS03250 or BN1969_RS04315

13. Methylglyoxal Synthase, EC 4.2.3.3
   Dihydroxyacetone phosphate → methylglyoxal + phosphate  (cytosol)
   Genes: BN1969_RS03765

14. Aldose Reductase (Methylglyoxal), EC 1.1.1.-
   H+ + methylglyoxal + NADPH → hydroxyacetone + NADP+  (cytosol)
   Genes: BN1969_RS06940 or BN1969_RS06115 or BN1969_RS04870

15. Lactoylglutathione Lyase, EC 4.4.1.5
   Reduced glutathione + methylglyoxal → (R)-S-lactoylglutathionate(1-)  (cytosol)
   Genes: BN1969_RS06765

16. L-Lactate dehydrogenase, irreversible
   2 Ferricytochrome c + L-lactate → 2 Ferrocytochrome C + 2 H+ + Pyruvate  (cytosol)
   Genes: BN1969_RS05660

17. L-Lactate dehydrogenase (ubiquinone), EC 1.1.2.3
   L-lactate + Ubiquinone-8 → Pyruvate + Ubiquinol-8  (cytosol)
   Genes: BN1969_RS03335 or BN1969_RS05660

18. L-Lactate dehydrogenase (menaquinone), EC 1.1.2.3
   L-lactate + Menaquinone 8 → Menaquinol 8 + Pyruvate  (cytosol)
   Genes: BN1969_RS03335 or BN1969_RS05660

19. Malic Enzyme (NADP), EC 1.1.1.40
   L-malate + NADP+ → CO2 + NADPH + Pyruvate  (cytosol)
   Genes: BN1969_RS12620

Genes: BN1969_RS00715, BN1969_RS12545, BN1969_RS04905, BN1969_RS00265, BN1969_RS01225, BN1969_RS03170, BN1969_RS03415, BN1969_RS03175, BN1969_RS02685, BN1969_RS02695, BN1969_RS02700, BN1969_RS02690, BN1969_RS06565, BN1969_RS04870, BN1969_RS06115, BN1969_RS06940, BN1969_RS03250, BN1969_RS04315, BN1969_RS06765, BN1969_RS05660, BN1969_RS03335, BN1969_RS12620, BN1969_RS03765, BN1969_RS00050, BN1969_RS02300, BN1969_RS05445, BN1969_RS02880